Organism: Ulvibacter litoralis. Proteins placed by automatic annotation (unreviewed entries).

Sub-pathway: protein N(6)-(lipoyl)lysine from lipoate
Step 1 of 2: lipoate--protein ligase (EC 6.3.1.20). Genes: SAMN05421855_102531 (A0A1G7FFM5)
  L-lysyl-[lipoyl-carrier protein] + (R)-lipoate + ATP = N(6)-[(R)-lipoyl]-L-lysyl-[lipoyl-carrier protein] + AMP + diphosphate + H(+) [RHEA:49288]

Pathway: protein lipoylation via exogenous pathway (protein modification) in Ulvibacter litoralis.
